Organism: Pectobacterium atrosepticum SCRI1043. Proteins placed by automatic annotation (unreviewed entries).

Member: galactokinase (EC 2.7.1.6). Genes: galK (ECA3170, Q6D2C6)
  alpha-D-galactose + ATP = alpha-D-galactose 1-phosphate + ADP + H(+) [RHEA:13553]
Member: UDP-glucose--hexose-1-phosphate uridylyltransferase (EC 2.7.7.12). Genes: galT (ECA3171, Q6D2C5)
  alpha-D-galactose 1-phosphate + UDP-alpha-D-glucose = alpha-D-glucose 1-phosphate + UDP-alpha-D-galactose [RHEA:13989]
Member: UDP-glucose 4-epimerase (EC 5.1.3.2). Genes: galE (ECA1389, Q6D7D6)
  UDP-alpha-D-glucose = UDP-alpha-D-galactose [RHEA:22168]

Pathway: galactose metabolism (carbohydrate metabolism) in Pectobacterium atrosepticum SCRI1043.
